Organism: Candidatus Rhodobacter oscarellae. Proteins placed by automatic annotation (unreviewed entries).

Sub-pathway: L-glutamate 5-semialdehyde from L-glutamate
Step 1 of 2: glutamate 5-kinase (EC 2.7.2.11). Genes: proB (AIOL_002544, A0A0J9E6Z3)
  L-glutamate + ATP = L-glutamyl 5-phosphate + ADP [RHEA:14877]
Step 2 of 2: glutamate-5-semialdehyde dehydrogenase (EC 1.2.1.41). Genes: proA (AIOL_002543, A0A0J9GVI9)
  L-glutamate 5-semialdehyde + phosphate + NADP(+) = L-glutamyl 5-phosphate + NADPH + H(+) [RHEA:19541]

Sub-pathway: L-proline from L-glutamate 5-semialdehyde
Step 1 of 1: pyrroline-5-carboxylate reductase (EC 1.5.1.2). Genes: proC (AIOL_004723, A0A0J9EAC7)
  L-proline + NAD(+) = (S)-1-pyrroline-5-carboxylate + NADH + 2 H(+) [RHEA:14105]
  L-proline + NADP(+) = (S)-1-pyrroline-5-carboxylate + NADPH + 2 H(+) [RHEA:14109]

Pathway: L-proline biosynthesis (amino-acid biosynthesis) in Candidatus Rhodobacter oscarellae.
